Gut microbiome atlas model msp_1219: Lysine biosynthesis
Organism: Veillonella rogosae (metagenomic species pangenome msp_1219)
13 reactions.
The model file names no subsystems; reactions are grouped by the subsystem or pathway that their identifiers have in BiGG, VMH, KEGG or MetaCyc, so a group may be only a fragment of its pathway.

1. L-2-Aminoadipate:2-oxoglutarate aminotransferase (rxn01423), EC 2.6.1.39
   2-Oxoglutarate + L-2-Aminoadipate <=> L-Glutamate + 2-Oxoadipate  (cytosol)

2. Acetyl-L,L-diaminopimelate aminotransferase (rxn03086), EC 2.6.1.-
   2-Oxoglutarate + N-acetyl-LL-2,6-diaminopimelate <=> L-Glutamate + L-2-Acetamido-6-oxopimelate  (cytosol)

3. N-Succinyl-L-2,6-diaminoheptanedioate:2-ocoglytarate (rxn03087), EC 2.6.1.17
   2-Oxoglutarate + N-Succinyl-L-2,6-diaminopimelate <=> L-Glutamate + N-Succinyl-L-2-amino-6-oxopimelate  (cytosol)

4. Acetyl-CoA:L-2,3,4,5-tetrahydrodipicolinate N2-acetyltransferase (rxn03030), EC 2.3.1.89
   H2O + Acetyl-CoA + tetrahydrodipicolinate <=> CoA + L-2-Acetamido-6-oxopimelate  (cytosol)

5. N6-Acetyl-LL-2,6-diaminoheptanedioate amidohydrolase (rxn01972), EC 3.5.1.47
   H2O + N-acetyl-LL-2,6-diaminopimelate => Acetate + LL-2,6-Diaminopimelate  (cytosol)

6. N-Succinyl-LL-2,6-diaminoheptanedioate amidohydrolase (rxn01973), EC 3.5.1.18
   H2O + N-Succinyl-L-2,6-diaminopimelate <=> Succinate + LL-2,6-Diaminopimelate  (cytosol)

7. LL-2,6-Diaminoheptanedioate 2-epimerase (rxn01974), EC 5.1.1.7
   LL-2,6-Diaminopimelate <=> meso-2,6-Diaminopimelate  (cytosol)

8. meso-2,6-Diaminoheptanedioate carboxy-lyase (rxn00313), EC 4.1.1.20
   H+ + meso-2,6-Diaminopimelate => CO2 + L-Lysine  (cytosol)

9. UDP-N-acetylmuramoyl-L-alanyl-D-glutamate:meso-2,6- (rxn02011), EC 6.3.2.13
   ATP + meso-2,6-Diaminopimelate + UDP-N-acetylmuramoyl-L-alanyl-D-glutamate => ADP + Phosphate + H+ + UDP-N-acetylmuramoyl-L-alanyl-D-gamma-glutamyl-meso-2-6-diaminopimelate  (cytosol)

10. UDP-N-acetylmuramoyl-L-alanyl-D-glutamyl-meso-2,6- (rxn03164), EC 6.3.2.10, 6.3.2.15
   ATP + Ala-Ala + UDP-N-acetylmuramoyl-L-alanyl-D-gamma-glutamyl-meso-2-6-diaminopimelate => ADP + Phosphate + H+ + UDP-N-acetylmuramoyl-L-alanyl-D-glutamyl-6-carboxy-L-lysyl-D-alanyl- D-alanine  (cytosol)

11. LL-2,6-diaminoheptanedioate:2-oxoglutarate aminotransferase (rxn07441), EC 2.6.1.83
   2-Oxoglutarate + LL-2,6-Diaminopimelate => H2O + L-Glutamate + H+ + tetrahydrodipicolinate  (cytosol)

12. 2,3,4,5-Tetrahydrodipicolinate:NAD+ oxidoreductase (rxn02928), EC 1.3.1.26
   NAD + tetrahydrodipicolinate <=> NADH + H+ + Dihydrodipicolinate  (cytosol)

13. 2,3,4,5-Tetrahydrodipicolinate:NADP+ oxidoreductase (rxn02929), EC 1.3.1.26
   NADP + tetrahydrodipicolinate <=> NADPH + H+ + Dihydrodipicolinate  (cytosol)